# KCNAB1
Organism: Homo sapiens
Evidence: text mining, prediction, high-throughput screens or automatic expansion of pathway diagrams; not curated as such by hand
Identifier: Q14722
Protein name: Voltage-gated potassium channel subunit beta-1

Text-mined or predicted regulation:
Transcription factors without a cited paper, each regulates transcription of KCNAB1: CEBPA, EGR1, ESR1, FOS, FOXA1, GATA2, GATA3, HNF4A, MITF, SOX2, STAT1, TAL1, TFAP2C [PAZAR, DoRothEA confidence D]; CREB3, E2F5, HIF1A, HMBOX1, IRF9, MAFB, MAFG, PPARG, PRDM1, ZBTB11, ZNF92 [ReMap, DoRothEA confidence D]; CTCF [ENCODE-proximal, PAZAR, DoRothEA confidence D]